Pathway: Lysine biosynthesis - Mizuhopecten yessoensis (Yesso scallop)
KEGG pathway myi00300
Organism: Mizuhopecten yessoensis (Yesso scallop) (Eukaryotes > Animals > other Protostomes > Mollusks)
The steps and any description are KEGG's general ones. This genome's genes are matched to them by orthology.
Class: Metabolism > Amino acid metabolism

Reactions:
- 2-Oxoadipate <=> L-2-Aminoadipate. L-2-Aminoadipate + 2-Oxoglutarate <=> 2-Oxoadipate + L-Glutamate (R01939, EC 2.6.1.39). Catalysed by kynurenine/2-aminoadipate aminotransferase: 110458623, 110466096.
- meso-2,6-Diaminoheptanedioate => L-Lysine. meso-2,6-Diaminoheptanedioate <=> L-Lysine + CO2 (R00451, EC 4.1.1.20). Catalysed by diaminopimelate decarboxylase: 110461881.
